Chorismate biosynthesis in [Clostridium] hylemonae DSM 15053

Class: Metabolic intermediate biosynthesis. Proteins placed by automatic annotation (unreviewed entries).

Sub-pathway: chorismate from D-erythrose 4-phosphate and phosphoenolpyruvate
Step 1 of 7: 3-deoxy-7-phosphoheptulonate synthase (EC 2.5.1.54). Genes: CLOHYLEM_04223 (C0BWP0)
  D-erythrose 4-phosphate + phosphoenolpyruvate + H2O = 7-phospho-2-dehydro-3-deoxy-D-arabino-heptonate + phosphate [RHEA:14717]
Step 2 of 7: 3-dehydroquinate synthase (EC 4.2.3.4). Genes: aroB (CLOHYLEM_05997, C0C1H7)
  7-phospho-2-dehydro-3-deoxy-D-arabino-heptonate = 3-dehydroquinate + phosphate [RHEA:21968]
Step 3 of 7: 3-dehydroquinate dehydratase (EC 4.2.1.10). Genes: aroD (CLOHYLEM_04396, C0BX61)
  3-dehydroquinate = 3-dehydroshikimate + H2O [RHEA:21096]
Step 4 of 7: shikimate dehydrogenase (NADP(+)) (EC 1.1.1.25); quinate/shikimate dehydrogenase [NAD(P)(+)] (EC 1.1.1.282); quinate/shikimate dehydrogenase (NAD(+)) (EC 1.1.1.24). Genes: aroE (CLOHYLEM_06600, C0C3D9)
  shikimate + NADP(+) = 3-dehydroshikimate + NADPH + H(+) [RHEA:17737]
  shikimate + NAD(+) = 3-dehydroshikimate + NADH + H(+) [RHEA:17741]
  L-quinate + NAD(+) = 3-dehydroquinate + NADH + H(+) [RHEA:22364]
Step 5 of 7: shikimate kinase (EC 2.7.1.71). Genes: aroK (CLOHYLEM_04780, C0BY91), aroK (CLOHYLEM_05968, C0C1E9)
  shikimate + ATP = 3-phosphoshikimate + ADP + H(+) [RHEA:13121]
Step 6 of 7: 3-phosphoshikimate 1-carboxyvinyltransferase (EC 2.5.1.19). Genes: aroA (CLOHYLEM_04987, C0BYU8)
  3-phosphoshikimate + phosphoenolpyruvate = 5-O-(1-carboxyvinyl)-3-phosphoshikimate + phosphate [RHEA:21256]
Step 7 of 7: chorismate synthase (EC 4.2.3.5). Genes: aroC (CLOHYLEM_06571, C0C3B0)
  5-O-(1-carboxyvinyl)-3-phosphoshikimate = chorismate + phosphate [RHEA:21020]
